Glutamate metabolism in Coraliomargarita akajimensis DSM 45221
Subsystem of EMBL GEMs Coraliomargarita akajimensis DSM 45221, a genome-scale metabolic model of Coraliomargarita akajimensis DSM 45221. It holds 4 reactions and 4 genes.
The model file names no subsystems; reactions are grouped by the subsystem or pathway that their identifiers have in BiGG, VMH, KEGG or MetaCyc, so a group may be only a fragment of its pathway.

1. Glutamine synthetase (GLNS), EC 6.3.1.2
   ATP + L-Glutamate + Ammonium → ADP + L-Glutamine + H+ + Phosphate  (cytosol)
   Genes: WP_013043812.1 or WP_013044481.1

2. Glutaminase (GLUN), EC 6.3.5.5
   L-Glutamine + H2O → L-Glutamate + Ammonium  (cytosol)
   Genes: WP_013044718.1

3. Glutamate dehydrogenase  NAD (GLUDxi), EC 1.4.1.4
   L-Glutamate + H2O + NAD+ → 2-Oxoglutarate + H+ + NADH + Ammonium  (cytosol)
   Genes: WP_013043268.1

4. Glutamate dehydrogenase (NADP) (GLUDy), EC 1.4.1.4
   L-Glutamate + H2O + NADP+ ⇌ 2-Oxoglutarate + H+ + NADPH + Ammonium  (cytosol)
   Genes: WP_013043268.1